(R)-pantothenate biosynthesis in Paraphoma chrysanthemicola

Class: Cofactor biosynthesis. Proteins placed by automatic annotation (unreviewed entries).

Sub-pathway: (R)-pantoate from 3-methyl-2-oxobutanoate
Step 1 of 2: 3-methyl-2-oxobutanoate hydroxymethyltransferase (EC 2.1.2.11). Genes: FB567DRAFT_161216 (A0A8K0RDR4)
  (6R)-5,10-methylene-5,6,7,8-tetrahydrofolate + 3-methyl-2-oxobutanoate + H2O = 2-dehydropantoate + (6S)-5,6,7,8-tetrahydrofolate [RHEA:11824]

Sub-pathway: (R)-pantothenate from (R)-pantoate and beta-alanine
Step 1 of 1: pantoate--beta-alanine ligase (AMP-forming) (EC 6.3.2.1). Genes: FB567DRAFT_320406 (A0A8K0RAN5)
  (R)-pantoate + beta-alanine + ATP = (R)-pantothenate + AMP + diphosphate + H(+) [RHEA:10912]
